A KEGG organism pathway
Organism: Streptomyces vinaceus (Prokaryotes > Bacteria > Actinomycetota > Streptomyces)
Genes are placed on KEGG's reference pathway by orthology. The organism may not use every step.

Reaction sequence 1:
Step 1: Pyruvate => (S)-2-Acetolactate. (S)-2-Acetolactate + CO2 <=> 2 Pyruvate (R00226, EC 2.2.1.6). Catalysed by acetolactate synthase I/II/III large subunit: CP980_09920, CP980_21655; acetolactate synthase I/III small subunit: ilvN (CP980_09915).
Step 2: (S)-2-Acetolactate <=> 3-Hydroxy-3-methyl-2-oxobutanoic acid (R05071, EC 1.1.1.86). Catalysed by ketol-acid reductoisomerase: ilvC (CP980_09910).
Step 3: 3-Hydroxy-3-methyl-2-oxobutanoic acid <=> (R)-2,3-Dihydroxy-3-methylbutanoate. (R)-2,3-Dihydroxy-3-methylbutanoate + NADP+ <=> 3-Hydroxy-3-methyl-2-oxobutanoic acid + NADPH + H+ (R04440, EC 1.1.1.86). Catalysed by ketol-acid reductoisomerase: ilvC.
Alternative to steps 2-3: (S)-2-Acetolactate => (R)-2,3-Dihydroxy-3-methylbutanoate. (R)-2,3-Dihydroxy-3-methylbutanoate + NADP+ <=> (S)-2-Acetolactate + NADPH + H+ (R04439, EC 1.1.1.86). Catalysed by ketol-acid reductoisomerase: ilvC.
Step 4: (R)-2,3-Dihydroxy-3-methylbutanoate => 3-Methyl-2-oxobutanoic acid. (R)-2,3-Dihydroxy-3-methylbutanoate <=> 3-Methyl-2-oxobutanoic acid + H2O (R04441, EC 4.2.1.9). Catalysed by dihydroxy-acid dehydratase: CP980_15135.
Step 5: 3-Methyl-2-oxobutanoic acid => L-Valine. L-Valine + 2-Oxoglutarate <=> 3-Methyl-2-oxobutanoic acid + L-Glutamate (R01214, EC 2.6.1.42). Catalysed by branched-chain amino acid aminotransferase: CP980_09835, CP980_27020, CP980_33410.
Step 6: New starting compound: 2-Oxobutanoate => (S)-2-Aceto-2-hydroxybutanoate. Pyruvate + 2-Oxobutanoate <=> (S)-2-Aceto-2-hydroxybutanoate + CO2 (R08648, EC 2.2.1.6). Catalysed by acetolactate synthase I/II/III large subunit: CP980_09920, CP980_21655; acetolactate synthase I/III small subunit: ilvN.
Step 7: (S)-2-Aceto-2-hydroxybutanoate <=> (R)-3-Hydroxy-3-methyl-2-oxopentanoate (R05069, EC 1.1.1.86). Catalysed by ketol-acid reductoisomerase: ilvC.
Step 8: (R)-3-Hydroxy-3-methyl-2-oxopentanoate <=> (R)-2,3-Dihydroxy-3-methylpentanoate. (R)-2,3-Dihydroxy-3-methylpentanoate + NADP+ <=> (R)-3-Hydroxy-3-methyl-2-oxopentanoate + NADPH + H+ (R05068, EC 1.1.1.86). Catalysed by ketol-acid reductoisomerase: ilvC.
Step 9: (R)-2,3-Dihydroxy-3-methylpentanoate => (S)-3-Methyl-2-oxopentanoic acid. (R)-2,3-Dihydroxy-3-methylpentanoate <=> (S)-3-Methyl-2-oxopentanoic acid + H2O (R05070, EC 4.2.1.9). Catalysed by dihydroxy-acid dehydratase: CP980_15135.
Step 10: (S)-3-Methyl-2-oxopentanoic acid => L-Isoleucine. L-Isoleucine + 2-Oxoglutarate <=> (S)-3-Methyl-2-oxopentanoic acid + L-Glutamate (R02199, EC 2.6.1.42). Catalysed by branched-chain amino acid aminotransferase: CP980_09835, CP980_27020, CP980_33410.

Reaction sequence 2:
Step 1: 3-Methyl-2-oxobutanoic acid + Acetyl-CoA => alpha-Isopropylmalate. alpha-Isopropylmalate + CoA <=> Acetyl-CoA + 3-Methyl-2-oxobutanoic acid + H2O (R01213, EC 2.3.3.13). Catalysed by 2-isopropylmalate synthase: CP980_09795, leuA (CP980_22565).
Step 2: alpha-Isopropylmalate <=> (2R,3S)-3-Isopropylmalate. alpha-Isopropylmalate <=> 2-Isopropylmaleate + H2O (R03968, EC 4.2.1.33). Catalysed by 3-isopropylmalate/(R)-2-methylmalate dehydratase large subunit: leuC (CP980_09680); 3-isopropylmalate/(R)-2-methylmalate dehydratase small subunit: leuD (CP980_09675). Then: (2R,3S)-3-Isopropylmalate <=> 2-Isopropylmaleate + H2O (R04001, EC 4.2.1.33). Catalysed by 3-isopropylmalate/(R)-2-methylmalate dehydratase large subunit: leuC; 3-isopropylmalate/(R)-2-methylmalate dehydratase small subunit: leuD.
Step 3: (2R,3S)-3-Isopropylmalate => 4-Methyl-2-oxopentanoate. (2R,3S)-3-Isopropylmalate + NAD+ <=> (2S)-2-Isopropyl-3-oxosuccinate + NADH + H+ (R04426, EC 1.1.1.85). Catalysed by 3-isopropylmalate dehydrogenase: CP980_09840. Then: 4-Methyl-2-oxopentanoate + CO2 <=> (2S)-2-Isopropyl-3-oxosuccinate (R01652). Non-enzymatic.

Reaction sequence 3 (genes listed for only part of it):
Step 1: Pyruvate => (R)-2-Methylmalate. Reaction R07399. No gene is listed for this step.
Step 2: (R)-2-Methylmalate => 2-Methylmaleate. (R)-2-Methylmalate <=> 2-Methylmaleate + H2O (R03896, EC 4.2.1.35). Catalysed by 3-isopropylmalate/(R)-2-methylmalate dehydratase large subunit: leuC; 3-isopropylmalate/(R)-2-methylmalate dehydratase small subunit: leuD.
Step 3: 2-Methylmaleate => D-erythro-3-Methylmalate. 2-Methylmaleate + H2O <=> D-erythro-3-Methylmalate (R03898, EC 4.2.1.35). Catalysed by 3-isopropylmalate/(R)-2-methylmalate dehydratase large subunit: leuC; 3-isopropylmalate/(R)-2-methylmalate dehydratase small subunit: leuD.
Step 4: D-erythro-3-Methylmalate => 2-Oxobutanoate. 2-Oxobutanoate + CO2 + NADH + H+ <=> D-erythro-3-Methylmalate + NAD+ (R00994, EC 1.1.1.85). Catalysed by 3-isopropylmalate dehydrogenase: CP980_09840.

Further reactions:
L-Threonine => 2-Oxobutanoate. L-Threonine <=> 2-Oxobutanoate + Ammonia (R00996, EC 4.3.1.19). Catalysed by threonine dehydratase: CP980_05465, CP980_12730.
3-Methyl-2-oxobutanoic acid <=> L-Valine. L-Valine + Pyruvate <=> 3-Methyl-2-oxobutanoic acid + L-Alanine (R01215, EC 2.6.1.66). Catalysed by alanine-synthesizing transaminase: CP980_12620.
L-Leucine <=> 4-Methyl-2-oxopentanoate. L-Leucine + 2-Oxoglutarate <=> 4-Methyl-2-oxopentanoate + L-Glutamate (R01090, EC 2.6.1.42). Catalysed by branched-chain amino acid aminotransferase: CP980_09835, CP980_27020, CP980_33410.

Compounds on the reference map, across all species:
Pyruvate; Acetyl-CoA; 2-Oxobutanoate; L-Leucine; 3-Methyl-2-oxobutanoic acid; L-Valine; L-Threonine; 4-Methyl-2-oxopentanoate; L-Isoleucine; (S)-3-Methyl-2-oxopentanoic acid; 2-Methylmaleate; alpha-Isopropylmalate; (R)-2-Methylmalate; 2-Isopropylmaleate; 3-Hydroxy-3-methyl-2-oxobutanoic acid; (2S)-2-Isopropyl-3-oxosuccinate; (R)-2,3-Dihydroxy-3-methylbutanoate; (2R,3S)-3-Isopropylmalate; (S)-2-Aceto-2-hydroxybutanoate; (R)-2,3-Dihydroxy-3-methylpentanoate; (S)-2-Acetolactate; D-erythro-3-Methylmalate; (R)-3-Hydroxy-3-methyl-2-oxopentanoate

Name of this pathway: Valine, leucine and isoleucine biosynthesis - Streptomyces vinaceus
KEGG pathway svn00290
Class: Metabolism > Amino acid metabolism

Modules complete in this genome:
Valine/isoleucine biosynthesis, pyruvate => valine / 2-oxobutanoate => isoleucine (M00019)
Isoleucine biosynthesis, threonine => 2-oxobutanoate => isoleucine (M00570)
Leucine biosynthesis, 2-oxoisovalerate => 2-oxoisocaproate (M00432)

Related pathways:
Glycine, serine and threonine metabolism; Valine, leucine and isoleucine degradation; Pyruvate metabolism
